Fatty acid biosynthesis in Hydrocarboniphaga daqingensis

Class: Lipid metabolism. Proteins placed by automatic annotation (unreviewed entries).

Member: enoyl-[acyl-carrier-protein] reductase (NADH) (EC 1.3.1.9); trans-2-enoyl-CoA reductase (NAD(+)) (EC 1.3.1.44). Genes: fabV (SAMN04488068_2191, A0A1M5PFN2)
  a 2,3-saturated acyl-[ACP] + NAD(+) = a (2E)-enoyl-[ACP] + NADH + H(+) [RHEA:10240]
  a 2,3-saturated acyl-CoA + NAD(+) = a (2E)-enoyl-CoA + NADH + H(+) [RHEA:18177]
Member: beta-ketoacyl-[acyl-carrier-protein] synthase III (EC 2.3.1.180). Genes: fabH (SAMN04488068_3339, A0A1M5S776)
  malonyl-[ACP] + acetyl-CoA + H(+) = 3-oxobutanoyl-[ACP] + CO2 + CoA [RHEA:12080]
Member: 3-oxoacyl-[acyl-carrier-protein] reductase (EC 1.1.1.100). Genes: SAMN04488068_2301 (A0A1M5PU70)
  a (3R)-hydroxyacyl-[ACP] + NADP(+) = a 3-oxoacyl-[ACP] + NADPH + H(+) [RHEA:17397]
Member: beta-ketoacyl-[acyl-carrier-protein] synthase I (EC 2.3.1.41); beta-ketoacyl-[acyl-carrier-protein] synthase II (EC 2.3.1.179). Genes: SAMN04488068_0245 (A0A1M5JWZ1), SAMN04488068_2299 (A0A1M5PT84)
  a fatty acyl-[ACP] + malonyl-[ACP] + H(+) = a 3-oxoacyl-[ACP] + holo-[ACP] + CO2 [RHEA:22836]
  (9Z)-hexadecenoyl-[ACP] + malonyl-[ACP] + H(+) = 3-oxo-(11Z)-octadecenoyl-[ACP] + holo-[ACP] + CO2 [RHEA:55040]
Other members. Genes: SAMN04488068_0101 (A0A1M5JNA9), SAMN04488068_0100 (A0A1M5JNP2), SAMN04488068_0112 (A0A1M5JNY8), acpP (SAMN04488068_2300, A0A1M5PUR4)
